# Cell cycle organisation > cytokinesis > cell-plate formation > cell-plate-SNARE assembly protein (SEC11/KEULE)

Organism: Oryza alta
Source: MapMan bin assignment (PLAZA 5.0)

Genes assigned to this bin (6):
GWHGAZTO036813 GWHGAZTO085702 GWHGAZTO018268 GWHGAZTO008395 GWHGAZTO069954 GWHGAZTO036812

Identifier: 13.4.2.4
Parent bin: Cell cycle organisation > cytokinesis > cell-plate formation
